EMBL GEMs Tenacibaculum soleae UCD KL19: Membrane bioenergetics
Organism: Tenacibaculum soleae UCD KL19
3 reactions and 1 gene.
The model file names no subsystems; reactions are grouped by the subsystem or pathway that their identifiers have in BiGG, VMH, KEGG or MetaCyc, so a group may be only a fragment of its pathway.

- 2 H+ [cytosol] + 0.5 O2 [cytosol] + Menaquinol 7 [cytosol] => H2O [cytosol] + 2 H+ [extracellular space] + Menaquinone 7 [cytosol]. Menaquinol oxidase  71 protons, no gene assigned.
- H+ + NADH + Menaquinone 7 => NAD+ + Menaquinol 7 in the cytosol. NADH dehydrogenase  Menaquinone 7  no proton, encoded by WP_068706090.1.
- 4 H+ [cytosol] + 0.5 O2 [cytosol] + Menaquinol 7 [cytosol] => H2O [cytosol] + 4 H+ [extracellular space] + Menaquinone 7 [cytosol]. Menauinol oxidase  72 protons, no gene assigned.